Biosynthesis of various plant secondary metabolites - Erysipelothrix amsterdamensis
KEGG pathway eams00999
Organism: Erysipelothrix amsterdamensis (Prokaryotes > Bacteria > other Bacillota > Erysipelothrix)
Projected from a reference pathway through KEGG orthologs, so not all of it need apply to this organism.
Only part of this genome's gene assignments is listed here.
Class: Metabolism > Biosynthesis of other secondary metabolites

Reactions:
- L-Methionine => S-Adenosyl-L-methionine. Orthophosphate + Diphosphate + S-Adenosyl-L-methionine <=> ATP + L-Methionine + H2O (R00177, EC 2.5.1.6). Catalysed by S-adenosylmethionine synthetase: metK (ERYAMS_00591).
